Organism: Phormidium yuhuli AB48, genome GCF_023983615.1 (Cyanobacteriota); 2 of 2 orthologous groups of one pathway present.

- AdhE, Succinate-semialdehyde dehydrogenase (COG1012; EC 1.2.1.16): NEA10_RS02595 (WP_252663655.1, 455 aa), NEA10_RS06150 (WP_252664410.1, 992 aa), NEA10_RS14345 (WP_252661611.1, 892 aa), NEA10_RS16760 (WP_252662496.1, 463 aa)
  (1) succinate semialdehyde + NADP(+) + H2O = succinate + NADPH + 2 H(+). (2) succinate semialdehyde + NAD(+) + H2O = succinate + NADH + 2 H(+)
- PutA, Proline dehydrogenase (COG0506; EC 1.5.5.2): NEA10_RS06150 (WP_252664410.1, 992 aa)
  L-proline + a quinone = (S)-1-pyrroline-5-carboxylate + a quinol + H(+)

Pathway or system: Proline degradation.
